Cell wall organisation > pectin > rhamnogalacturonan I > biosynthesis > 1,5-alpha-arabinosyltransferase (ARAD)
Chenopodium quinoa, MapMan bin assignment (MapMan store resource 546)

Identifier: 21.3.2.1.2
Parent bin: Cell wall organisation > pectin > rhamnogalacturonan I > biosynthesis

Genes assigned to this bin (1):
- aur62038596-ra
